Organism: Aeromicrobium terrae. Proteins placed by automatic annotation (unreviewed entries).

Sub-pathway: protein N(6)-(lipoyl)lysine from octanoyl-[acyl-carrier-protein]
Step 1 of 2: lipoyl(octanoyl) transferase (EC 2.3.1.181). Genes: lipB (FHP06_00595, A0A5C8NPL6)
  octanoyl-[ACP] + L-lysyl-[protein] = N(6)-octanoyl-L-lysyl-[protein] + holo-[ACP] + H(+) [RHEA:17665]
Step 2 of 2: lipoyl synthase (EC 2.8.1.8). Genes: lipA (FHP06_00590, A0A5C8NNW1)
  [[Fe-S] cluster scaffold protein carrying a second [4Fe-4S](2+) cluster] + N(6)-octanoyl-L-lysyl-[protein] + 2 oxidized [2Fe-2S]-[ferredoxin] + 2 S-adenosyl-L-methionine + 4 H(+) = [[Fe-S] cluster scaffold protein] + N(6)-[(R)-dihydrolipoyl]-L-lysyl-[protein] + 4 Fe(3+) + 2 hydrogen sulfide + 2 5'-deoxyadenosine + 2 L-methionine + 2 reduced [2Fe-2S]-[ferredoxin] [RHEA:16585]

Pathway: protein lipoylation via endogenous pathway (protein modification) in Aeromicrobium terrae.
